# Lipid metabolism > glycerolipid metabolism > glycerolipid degradation > phospholipase activities > phospholipase A2 activities > phospholipase A2 (pPLA2-II)

Organism: Arabidopsis thaliana
Source: MapMan bin assignment (MapMan store resource 532)

Genes assigned to this bin (5):
- AT5G43590 (Acyl transferase/acyl hydrolase/lysophospholipase superfamily protein)
- PLA2A (phospholipase A 2A)
- PLP1 (Acyl transferase/acyl hydrolase/lysophospholipase superfamily protein)
- PLP4 (PATATIN-like protein 4)
- PLP5 (PATATIN-like protein 5)

Identifier: 5.2.10.2.2.3
Parent bin: Lipid metabolism > glycerolipid metabolism > glycerolipid degradation > phospholipase activities > phospholipase A2 activities
